N-acetylneuraminate degradation in Halolactibacillus alkaliphilus

Class: Amino-sugar metabolism. Proteins placed by automatic annotation (unreviewed entries).

Sub-pathway: D-fructose 6-phosphate from N-acetylneuraminate
Step 3 of 5: N-acylglucosamine-6-phosphate 2-epimerase (EC 5.1.3.9). Genes: nanE_1 (HAL01_06090, A0A511WZM0), nanE_2 (HAL01_06170, A0A511WZM9)
  an N-acyl-D-glucosamine 6-phosphate = an N-acyl-D-mannosamine 6-phosphate [RHEA:23932]
Step 5 of 5: glucosamine-6-phosphate deaminase (EC 3.5.99.6). Genes: nagB (HAL01_20010, A0A511X3N3)
  alpha-D-glucosamine 6-phosphate + H2O = beta-D-fructose 6-phosphate + NH4(+) [RHEA:12172]
